L-tryptophan degradation via kynurenine pathway in Acipenser ruthenus

Class: Amino-acid degradation. Proteins placed by automatic annotation (unreviewed entries).

Sub-pathway: L-kynurenine from L-tryptophan
Step 1 of 2: tryptophan 2,3-dioxygenase (EC 1.13.11.11). Genes: TDO2 (EOD39_14023, A0A662YPL2)
  L-tryptophan + O2 = N-formyl-L-kynurenine [RHEA:24536]
